Pathway: Autophagy - other - Hipposideros armiger (great roundleaf bat)
KEGG pathway hai04136
Organism: Hipposideros armiger (great roundleaf bat) (Eukaryotes > Animals > Mammals > Chiroptera)
Genes are placed on KEGG's reference pathway by orthology. The organism may not use every step.
Class: Cellular Processes > Transport and catabolism

Autophagy is a degradative pathway for the removal of cytoplasmic materials in eukaryotic cells, and is characterized by the formation of a double-membrane structure called the autophagosome, either in a housekeeping capacity or during stress and senescence. The process of autophagy could be divided into several stages: induction, vesicle nucleation, elongation and closure, and fusion and digestion. Most essential autophagic machineries are conserved throughout eukaryotes (see map04140 for animals and map04138 for fungi). This map is for other eukaryotes including plants and protists, where autophagy related genes (ATGs) play similar roles in the life cycle. However, autophagy has been relatively less studied in lower eukaryotes.

Interactions and regulation (reference wiring, genes placed by orthology)
- RPTOR binds MTOR.
- MTOR binds MLST8.
- The complex of RPTOR + MTOR + MLST8 inhibits the complex of ULK2 + ATG13 + ATG101 by phosphorylation.
- The complex of RPTOR + MTOR + MLST8 activates IGBP1/109393974 [IGBP1].
- IGBP1/109393974 [IGBP1] activates PPP2CA/PPP2CB.
- PPP2CA/PPP2CB inhibits the complex of ULK2 + ATG13 + ATG101 by dephosphorylation.
- ULK2 activates ATG13.
- ATG13 binds ATG101.
- PIK3C3 activates 1-Phosphatidyl-D-myo-inositol by phosphorylation.
- ATG10 activates ATG12.
- ATG5 binds ATG12.
- ATG16L1 binds the complex of ATG12 + ATG5.
- The complex of ATG16L1 + ATG12 + ATG5 indirectly activates GABARAPL1/GABARAPL2/GABARAP.
- The complex of ATG16L1 + ATG12 + ATG5 activates ATG3.
- ATG3 activates GABARAPL1/GABARAPL2/GABARAP.
- ATG4B group (ATG4B, ATG4C, ATG4D, ATG4A) activates GABARAPL1/GABARAPL2/GABARAP.
- ATG4B group inhibits the complex of GABARAPL1/GABARAPL2/GABARAP + Phosphatidylethanolamine.
- ATG7 activates ATG12 and GABARAPL1/GABARAPL2/GABARAP.

Genes
- PIK3C3 (109380396): phosphatidylinositol 3-kinase catalytic subunit type 3 [K00914; EC 2.7.1.137]
- PPP2CA (109382627): serine/threonine-protein phosphatase 2A catalytic subunit alpha isoform isoform X1 [K04382; EC 3.1.3.16]
- PPP2CB (109382969): serine/threonine-protein phosphatase 2A catalytic subunit beta isoform [K04382; EC 3.1.3.16]
- MTOR (109381262): serine/threonine-protein kinase mTOR [K07203; EC 2.7.11.1]
- RPTOR (109393012): regulatory-associated protein of mTOR [K07204]
- MLST8 (109385872): target of rapamycin complex subunit LST8 isoform X1 [K08266]
- ULK2 (109382195): serine/threonine-protein kinase ULK2 [K08269; EC 2.7.11.1]
- ATG13 (109390214): autophagy-related protein 13 isoform X1 [K08331]
- PIK3R4 (109374379): phosphoinositide 3-kinase regulatory subunit 4 [K08333; EC 2.7.11.1]
- BECN2 (109385348): beclin-2 [K08334]
- BECN1 (109395787): beclin-1 isoform X1 [K08334]
- ATG12 (109387405): ubiquitin-like protein ATG12 [K08336]
- ATG7 (109387280): ubiquitin-like modifier-activating enzyme ATG7 [K08337]
- ATG5 (109395096): autophagy protein 5 [K08339]
- GABARAPL1 (109375276): gamma-aminobutyric acid receptor-associated protein-like 1 isoform X1 [K08341]
- GABARAPL2 (109384803): gamma-aminobutyric acid receptor-associated protein-like 2 [K08341]
- GABARAP (109394622): gamma-aminobutyric acid receptor-associated protein [K08341]
- ATG4B (109374846): cysteine protease ATG4B isoform X1 [K08342; EC 3.4.22.-]
- ATG4C (109376883): cysteine protease ATG4C [K08342; EC 3.4.22.-]
- ATG4D (109391659): cysteine protease ATG4D isoform X1 [K08342; EC 3.4.22.-]
- ATG4A (109393348): cysteine protease ATG4A isoform X1 [K08342; EC 3.4.22.-]
- ATG3 (109387976): ubiquitin-like-conjugating enzyme ATG3 [K08343]
- IGBP1 (109385614): immunoglobulin-binding protein 1 [K17606]
- 109393974: immunoglobulin-binding protein 1-like [K17606]
- ATG10 (109388121): ubiquitin-like-conjugating enzyme ATG10 [K17888]
- ATG16L1 (109374494): autophagy-related protein 16-1 isoform X1 [K17890]
- ATG2B (109382750): autophagy-related protein 2 homolog B isoform X1 [K17906]
- ATG2A (109384304): autophagy-related protein 2 homolog A isoform X1 [K17906]
- ATG9A (109380568): autophagy-related protein 9A isoform X1 [K17907]
- ATG9B (109389681): autophagy-related protein 9B [K17907]
- WIPI2 (109380230): WD repeat domain phosphoinositide-interacting protein 2 isoform X1 [K17908]
- WIPI1 (109380286): WD repeat domain phosphoinositide-interacting protein 1 [K17908]
- ATG101 (109371395): autophagy-related protein 101 [K19730]
